Organism: Mesorhizobium prunaredense. Proteins placed by automatic annotation (unreviewed entries).

Sub-pathway: 2-hydroxy-3-oxosuccinate from L-tartrate
Step 1 of 1: tartrate dehydrogenase (EC 1.1.1.93); tartrate decarboxylase (EC 4.1.1.73); D-malate dehydrogenase (decarboxylating) (EC 1.1.1.83). Genes: yeaU (BQ8794_220204, A0A1R3V724)
  tartrate + NAD(+) = 2-hydroxy-3-oxosuccinate + NADH + H(+) [RHEA:18853]
  (2R,3R)-tartrate + H(+) = (R)-glycerate + CO2 [RHEA:13317]
  (2R,3R)-tartrate + NAD(+) = 2-hydroxy-3-oxosuccinate + NADH + H(+) [RHEA:15209]
  (2R,3S)-tartrate + NAD(+) = 2-hydroxy-3-oxosuccinate + NADH + H(+) [RHEA:16457]
  (R)-malate + NAD(+) = pyruvate + CO2 + NADH [RHEA:18365]

Pathway: tartrate degradation (carbohydrate acid metabolism) in Mesorhizobium prunaredense.
